Pathway: Selenocompound metabolism - Polaribacter pectinis
KEGG pathway ppec00450
Organism: Polaribacter pectinis (Prokaryotes > Bacteria > Bacteroidota > Polaribacter)
Projected from a reference pathway through KEGG orthologs, so not all of it need apply to this organism.
Only part of this genome's gene assignments is listed here.
Class: Metabolism > Metabolism of other amino acids

## Reactions
* L-Selenocysteine => L-Alanine + Hydrogen selenide. L-Selenocysteine + Reduced acceptor <=> Hydrogen selenide + L-Alanine + Acceptor (R03599, EC 4.4.1.16). Catalysed by cysteine desulfurase / selenocysteine lyase: H9W90_12855.
* Selenate => Adenylyl selenate. ATP + Selenate <=> Diphosphate + Adenylyl selenate (R04929, EC 2.7.7.4). Catalysed by sulfate adenylyltransferase subunit 1: H9W90_09680; sulfate adenylyltransferase subunit 2: cysD (H9W90_09685).
* L-Selenocystathionine => Selenohomocysteine. L-Selenocystathionine + H2O <=> Selenohomocysteine + Ammonia + Pyruvate (R04941, EC 4.4.1.13). Catalysed by cysteine-S-conjugate beta-lyase: H9W90_05125, H9W90_14985.
* Selenohomocysteine => L-Selenomethionine. Selenohomocysteine + 5-Methyltetrahydropteroyltri-L-glutamate <=> L-Selenomethionine + Tetrahydropteroyltri-L-glutamate (R09365, EC 2.1.1.13). Catalysed by 5-methyltetrahydrofolate--homocysteine methyltransferase: metH (H9W90_09635), H9W90_09640.
* L-Selenomethionine => Methaneselenol. L-Selenomethionine + H2O <=> Methaneselenol + Ammonia + 2-Oxobutanoate (R04770, EC 4.4.1.11). Catalysed by methionine-gamma-lyase: H9W90_09540.
* L-Selenomethionine => Selenomethionyl-tRNA(Met). ATP + L-Selenomethionine + tRNA(Met) <=> AMP + Diphosphate + Selenomethionyl-tRNA(Met) (R04773, EC 6.1.1.10). Catalysed by methionyl-tRNA synthetase: metG (H9W90_12240).
* Selenite => Hydrogen selenide. Hydrogen selenide + 3 NADP+ + 3 H2O <=> Selenite + 3 NADPH + 5 H+ (R03596, EC 1.8.1.9). Catalysed by thioredoxin reductase (NADPH): trxB (H9W90_01820), H9W90_09660, H9W90_11785.
* Methylselenic acid => Methaneselenol. 2 NADPH + 2 H+ + Methylselenic acid <=> 2 NADP+ + 2 H2O + Methaneselenol (R09372, EC 1.8.1.9). Catalysed by thioredoxin reductase (NADPH): trxB, H9W90_09660, H9W90_11785.
